XMP biosynthesis via de novo pathway in Polytolypa hystricis UAMH7299

Class: Purine metabolism. Proteins placed by automatic annotation (unreviewed entries).

Sub-pathway: XMP from IMP
Step 1 of 1: IMP dehydrogenase (EC 1.1.1.205). Genes: AJ80_08333 (A0A2B7X9V7)
  IMP + NAD(+) + H2O = XMP + NADH + H(+) [RHEA:11708]
